Glycolysis in Nonomuraea deserti

Class: Carbohydrate degradation. Proteins placed by automatic annotation (unreviewed entries).

Sub-pathway: D-glyceraldehyde 3-phosphate and glycerone phosphate from D-glucose
Step 2 of 4: glucose-6-phosphate isomerase (EC 5.3.1.9). Genes: pgi (E1292_21740, A0A4R4VCG1)
  alpha-D-glucose 6-phosphate = beta-D-fructose 6-phosphate [RHEA:11816]
Step 3 of 4: diphosphate--fructose-6-phosphate 1-phosphotransferase (EC 2.7.1.90). Genes: pfp (E1292_39555, A0A4R4URH5)
  beta-D-fructose 6-phosphate + diphosphate = beta-D-fructose 1,6-bisphosphate + phosphate + H(+) [RHEA:13613]
Step 4 of 4: fructose-bisphosphate aldolase (EC 4.1.2.13). Genes: fbaA (E1292_22840, A0A4R4VB84)
  beta-D-fructose 1,6-bisphosphate = D-glyceraldehyde 3-phosphate + dihydroxyacetone phosphate [RHEA:14729]

Sub-pathway: D-glyceraldehyde 3-phosphate from glycerone phosphate
Step 1 of 1: triose-phosphate isomerase (EC 5.3.1.1). Genes: tpiA (E1292_07405, A0A4R4VZJ6)
  D-glyceraldehyde 3-phosphate = dihydroxyacetone phosphate [RHEA:18585]

Sub-pathway: pyruvate from D-glyceraldehyde 3-phosphate
Step 2 of 5: phosphoglycerate kinase (EC 2.7.2.3). Genes: pgk (E1292_07410, A0A4R4VXV5)
  (2R)-3-phosphoglycerate + ATP = (2R)-3-phospho-glyceroyl phosphate + ADP [RHEA:14801]
Step 3 of 5: phosphoglycerate mutase (2,3-diphosphoglycerate-dependent) (EC 5.4.2.11); phosphoglycerate mutase (2,3-diphosphoglycerate-independent) (EC 5.4.2.12). Genes: gpmA (E1292_33295, A0A4R4V319)
  (2R)-2-phosphoglycerate = (2R)-3-phosphoglycerate [RHEA:15901]
Step 4 of 5: phosphopyruvate hydratase (EC 4.2.1.11). Genes: eno (E1292_24085, A0A4R4VAT0)
  (2R)-2-phosphoglycerate = phosphoenolpyruvate + H2O [RHEA:10164]
Step 5 of 5: pyruvate kinase (EC 2.7.1.40). Genes: pyk (E1292_08480, A0A4R4VVA6)
  pyruvate + ATP = phosphoenolpyruvate + ADP + H(+) [RHEA:18157]
